Organism: Pseudoalteromonas byunsanensis. Proteins placed by automatic annotation (unreviewed entries).

Member: ribonucleoside-diphosphate reductase (EC 1.17.4.1). Genes: BIW53_04525 (A0A1S1N9A0)
  a 2'-deoxyribonucleoside 5'-diphosphate + [thioredoxin]-disulfide + H2O = a ribonucleoside 5'-diphosphate + [thioredoxin]-dithiol [RHEA:23252]
Other members. Genes: BIW53_04530 (A0A1S1NAN5)

Pathway: DNA replication (genetic information processing) in Pseudoalteromonas byunsanensis.
